A KEGG organism pathway
Organism: Brooklawnia propionicigenes (Prokaryotes > Bacteria > Actinomycetota > Brooklawnia)
The steps and any description are KEGG's general ones. This genome's genes are matched to them by orthology.

Reaction sequence 1
(1) 5-Phospho-alpha-D-ribose 1-diphosphate + L-Glutamine => 5-Phosphoribosylamine. 5-Phosphoribosylamine + Diphosphate + L-Glutamate <=> L-Glutamine + 5-Phospho-alpha-D-ribose 1-diphosphate + H2O (R01072, EC 2.4.2.14). Catalysed by amidophosphoribosyltransferase: purF (brsh051_07720).
(2) 5-Phosphoribosylamine => 5'-Phosphoribosylglycinamide. ATP + 5-Phosphoribosylamine + Glycine <=> ADP + Orthophosphate + 5'-Phosphoribosylglycinamide (R04144, EC 6.3.4.13). Catalysed by phosphoribosylamine---glycine ligase: purD (brsh051_07870).
(3) 5'-Phosphoribosylglycinamide => 5'-Phosphoribosyl-N-formylglycinamide. 10-Formyltetrahydrofolate + 5'-Phosphoribosylglycinamide <=> Tetrahydrofolate + 5'-Phosphoribosyl-N-formylglycinamide (R04325, EC 2.1.2.2). Catalysed by phosphoribosylglycinamide formyltransferase 1: purN (brsh051_22550).
(4) 5'-Phosphoribosyl-N-formylglycinamide => 2-(Formamido)-N1-(5'-phosphoribosyl)acetamidine. ATP + 5'-Phosphoribosyl-N-formylglycinamide + L-Glutamine + H2O <=> ADP + Orthophosphate + 2-(Formamido)-N1-(5'-phosphoribosyl)acetamidine + L-Glutamate (R04463, EC 6.3.5.3). Catalysed by phosphoribosylformylglycinamidine synthase subunit PurS: purS (brsh051_07820); phosphoribosylformylglycinamidine synthase subunit PurQ / glutaminase: purQ (brsh051_07810); phosphoribosylformylglycinamidine synthase subunit PurL: purL (brsh051_07800).
(5) 2-(Formamido)-N1-(5'-phosphoribosyl)acetamidine => Aminoimidazole ribotide. ATP + 2-(Formamido)-N1-(5'-phosphoribosyl)acetamidine <=> ADP + Orthophosphate + Aminoimidazole ribotide (R04208, EC 6.3.3.1). Catalysed by phosphoribosylformylglycinamidine cyclo-ligase: purM (brsh051_07710).
(6) Aminoimidazole ribotide => 5-Carboxyamino-1-(5-phospho-D-ribosyl)imidazole. ATP + Aminoimidazole ribotide + HCO3- <=> ADP + Orthophosphate + 5-Carboxyamino-1-(5-phospho-D-ribosyl)imidazole (R07404, EC 6.3.4.18). Catalysed by 5-(carboxyamino)imidazole ribonucleotide synthase: brsh051_23060.
(7) 5-Carboxyamino-1-(5-phospho-D-ribosyl)imidazole <=> 1-(5-Phospho-D-ribosyl)-5-amino-4-imidazolecarboxylate (R07405, EC 5.4.99.18). Catalysed by 5-(carboxyamino)imidazole ribonucleotide mutase: purE (brsh051_23070).
(8) 1-(5-Phospho-D-ribosyl)-5-amino-4-imidazolecarboxylate <=> 1-(5'-Phosphoribosyl)-5-amino-4-(N-succinocarboxamide)-imidazole. ATP + 1-(5-Phospho-D-ribosyl)-5-amino-4-imidazolecarboxylate + L-Aspartate <=> ADP + Orthophosphate + 1-(5'-Phosphoribosyl)-5-amino-4-(N-succinocarboxamide)-imidazole (R04591, EC 6.3.2.6). Catalysed by phosphoribosylaminoimidazole-succinocarboxamide synthase: brsh051_07830.
(9) 1-(5'-Phosphoribosyl)-5-amino-4-(N-succinocarboxamide)-imidazole <=> 1-(5'-Phosphoribosyl)-5-amino-4-imidazolecarboxamide. 1-(5'-Phosphoribosyl)-5-amino-4-(N-succinocarboxamide)-imidazole <=> Fumarate + 1-(5'-Phosphoribosyl)-5-amino-4-imidazolecarboxamide (R04559, EC 4.3.2.2). Catalysed by adenylosuccinate lyase: purB (brsh051_07860).
(10) 1-(5'-Phosphoribosyl)-5-amino-4-imidazolecarboxamide => 1-(5'-Phosphoribosyl)-5-formamido-4-imidazolecarboxamide. 10-Formyltetrahydrofolate + 1-(5'-Phosphoribosyl)-5-amino-4-imidazolecarboxamide <=> Tetrahydrofolate + 1-(5'-Phosphoribosyl)-5-formamido-4-imidazolecarboxamide (R04560, EC 2.1.2.3). Catalysed by phosphoribosylaminoimidazolecarboxamide formyltransferase / IMP cyclohydrolase: purH (brsh051_22560).
(11) 1-(5'-Phosphoribosyl)-5-formamido-4-imidazolecarboxamide <=> IMP. IMP + H2O <=> 1-(5'-Phosphoribosyl)-5-formamido-4-imidazolecarboxamide (R01127, EC 3.5.4.10). Catalysed by phosphoribosylaminoimidazolecarboxamide formyltransferase / IMP cyclohydrolase: purH.

Reaction sequence 2
(1) IMP => Xanthosine 5'-phosphate. IMP + NAD+ + H2O <=> Xanthosine 5'-phosphate + NADH + H+ (R01130, EC 1.1.1.205). Catalysed by IMP dehydrogenase: guaB (brsh051_22400), brsh051_22410.
(2) Xanthosine 5'-phosphate => GMP. ATP + Xanthosine 5'-phosphate + Ammonia <=> AMP + Diphosphate + GMP (R01230, EC 6.3.5.2). Catalysed by GMP synthase (glutamine-hydrolysing): brsh051_01320, guaA (brsh051_22440). Alternatively: ATP + Xanthosine 5'-phosphate + L-Glutamine + H2O <=> AMP + Diphosphate + GMP + L-Glutamate (R01231, EC 6.3.5.2). Catalysed by GMP synthase (glutamine-hydrolysing): brsh051_01320, guaA.
(3) GMP <=> GDP. ATP + GMP <=> ADP + GDP (R00332, EC 2.7.4.8). Catalysed by guanylate kinase: gmk (brsh051_28840).
(4) GDP <=> GTP. ATP + GDP <=> ADP + GTP (R00330, EC 2.7.4.6). Catalysed by nucleoside-diphosphate kinase: ndk (brsh051_24590).

Reaction sequence 3
(1) IMP => N6-(1,2-Dicarboxyethyl)-AMP. GTP + IMP + L-Aspartate <=> GDP + Orthophosphate + N6-(1,2-Dicarboxyethyl)-AMP (R01135, EC 6.3.4.4). Catalysed by adenylosuccinate synthase: brsh051_05370, brsh051_07990.
(2) N6-(1,2-Dicarboxyethyl)-AMP => AMP. N6-(1,2-Dicarboxyethyl)-AMP <=> Fumarate + AMP (R01083, EC 4.3.2.2). Catalysed by adenylosuccinate lyase: purB.
(3) AMP <=> ADP. ATP + AMP <=> 2 ADP (R00127, EC 2.7.4.3). Catalysed by adenylate kinase: brsh051_22000.
(4) ADP <=> ATP. ATP + NDP <=> ADP + Nucleoside triphosphate (R00331, EC 2.7.4.6). Catalysed by nucleoside-diphosphate kinase: ndk.

Reaction sequence 4
(1) ADP => dADP. dADP + Thioredoxin disulfide + H2O <=> Thioredoxin + ADP (R02017, EC 1.17.4.1). Catalysed by ribonucleoside-diphosphate reductase alpha chain: brsh051_26360.
(2) dADP <=> dATP. ATP + dADP <=> ADP + dATP (R01137, EC 2.7.4.6). Catalysed by nucleoside-diphosphate kinase: ndk.
(3) New starting compound: GDP => dGDP. dGDP + Thioredoxin disulfide + H2O <=> GDP + Thioredoxin (R02019, EC 1.17.4.1). Catalysed by ribonucleoside-diphosphate reductase alpha chain: brsh051_26360.
(4) dGDP <=> dGTP. ATP + dGDP <=> ADP + dGTP (R01857, EC 2.7.4.6). Catalysed by nucleoside-diphosphate kinase: ndk.
(5) New starting compound: CDP => dCDP. dCDP + Thioredoxin disulfide + H2O <=> Thioredoxin + CDP (R02024, EC 1.17.4.1). Catalysed by ribonucleoside-diphosphate reductase alpha chain: brsh051_26360.
(6) dCDP => dCTP. ATP + dCDP <=> ADP + dCTP (R02326, EC 2.7.4.6). Catalysed by nucleoside-diphosphate kinase: ndk.
(7) New starting compound: UDP => dUDP. dUDP + Thioredoxin disulfide + H2O <=> Thioredoxin + UDP (R02018, EC 1.17.4.1). Catalysed by ribonucleoside-diphosphate reductase alpha chain: brsh051_26360.
(8) dUDP => dUTP. ATP + dUDP <=> ADP + dUTP (R02331, EC 2.7.4.6). Catalysed by nucleoside-diphosphate kinase: ndk.

Reaction sequence 5 (genes listed for only part of it)
(1) AMP => IMP. Reaction R00181. No gene is listed for this step.
(2) IMP => Inosine. IMP + H2O <=> Inosine + Orthophosphate (R01126, EC 3.1.3.5). Catalysed by 5'-nucleotidase: brsh051_01480, brsh051_25650.
(3) From the substrate of step 1: AMP => Adenosine. AMP + H2O <=> Adenosine + Orthophosphate (R00183, EC 3.1.3.5). Catalysed by 5'-nucleotidase: brsh051_01480, brsh051_25650.
(4) Adenosine => Inosine. Adenosine + H2O <=> Inosine + Ammonia (R01560, EC 3.5.4.4). Catalysed by adenosine deaminase: brsh051_09320; purine-nucleoside/S-methyl-5'-thioadenosine phosphorylase / adenosine deaminase: pgeF (brsh051_05070).
(5) Inosine <=> Hypoxanthine. Inosine + Orthophosphate <=> Hypoxanthine + alpha-D-Ribose 1-phosphate (R01863, EC 2.4.2.1). Catalysed by purine-nucleoside phosphorylase: deoD (brsh051_09340); purine-nucleoside/S-methyl-5'-thioadenosine phosphorylase / adenosine deaminase: pgeF.
(6) Hypoxanthine => Xanthine. Reaction R01768 or R01769. No gene is listed for this step.
(7) Xanthine => Urate. Reaction R02103 or R02107. No gene is listed for this step.

Reaction sequence 6 (genes listed for only part of it)
(1) GMP => Guanosine. GMP + H2O <=> Guanosine + Orthophosphate (R01227, EC 3.1.3.5). Catalysed by 5'-nucleotidase: brsh051_01480, brsh051_25650.
(2) Guanosine <=> Guanine. Guanosine + Orthophosphate <=> Guanine + alpha-D-Ribose 1-phosphate (R02147, EC 2.4.2.1). Catalysed by purine-nucleoside phosphorylase: deoD; purine-nucleoside/S-methyl-5'-thioadenosine phosphorylase / adenosine deaminase: pgeF.
(3) Guanine => Xanthine. Reaction R01676. No gene is listed for this step.
(4) Xanthine => Urate. Reaction R02103 or R02107. No gene is listed for this step.

Further reactions
  D-Ribose 5-phosphate => 5-Phospho-alpha-D-ribose 1-diphosphate. ATP + D-Ribose 5-phosphate <=> AMP + 5-Phospho-alpha-D-ribose 1-diphosphate (R01049, EC 2.7.6.1). Catalysed by ribose-phosphate pyrophosphokinase: brsh051_12590, brsh051_19350.
  1-(5'-Phosphoribosyl)-5-amino-4-imidazolecarboxamide <=> 5-Amino-4-imidazolecarboxyamide. 1-(5'-Phosphoribosyl)-5-amino-4-imidazolecarboxamide + Diphosphate <=> 5-Amino-4-imidazolecarboxyamide + 5-Phospho-alpha-D-ribose 1-diphosphate (R04378, EC 2.4.2.7). Catalysed by adenine phosphoribosyltransferase: apt (brsh051_28530).
  Adenine => Hypoxanthine. Adenine + H2O <=> Hypoxanthine + Ammonia (R01244, EC 3.5.4.2). Catalysed by adenine deaminase: brsh051_16890.
  Hypoxanthine => IMP. IMP + Diphosphate <=> Hypoxanthine + 5-Phospho-alpha-D-ribose 1-diphosphate (R01132, EC 2.4.2.8). Catalysed by hypoxanthine phosphoribosyltransferase: hpt (brsh051_08610).
  Adenine <=> Deoxyadenosine. Deoxyadenosine + Orthophosphate <=> Adenine + 2-Deoxy-D-ribose 1-phosphate (R02557, EC 2.4.2.1). Catalysed by purine-nucleoside phosphorylase: deoD.
  dAMP <=> dADP. ATP + dAMP <=> ADP + dADP (R01547, EC 2.7.4.3). Catalysed by adenylate kinase: brsh051_22000.
  dAMP <=> Deoxyadenosine. dAMP + H2O <=> Deoxyadenosine + Orthophosphate (R02088, EC 3.1.3.5). Catalysed by 5'-nucleotidase: brsh051_01480, brsh051_25650.
  Deoxyadenosine => Deoxyinosine. Deoxyadenosine + H2O <=> Deoxyinosine + Ammonia (R02556, EC 3.5.4.4). Catalysed by adenosine deaminase: brsh051_09320.
  Deoxyinosine <=> Hypoxanthine. Deoxyinosine + Orthophosphate <=> Hypoxanthine + 2-Deoxy-D-ribose 1-phosphate (R02748, EC 2.4.2.1). Catalysed by purine-nucleoside phosphorylase: deoD.
  AMP <=> Adenine. AMP + Diphosphate <=> Adenine + 5-Phospho-alpha-D-ribose 1-diphosphate (R00190, EC 2.4.2.7). Catalysed by adenine phosphoribosyltransferase: apt.
  Adenosine <=> Adenine. Adenosine + Orthophosphate <=> Adenine + alpha-D-Ribose 1-phosphate (R01561, EC 2.4.2.1). Catalysed by purine-nucleoside phosphorylase: deoD; purine-nucleoside/S-methyl-5'-thioadenosine phosphorylase / adenosine deaminase: pgeF.
  Xanthine => Xanthosine 5'-phosphate. Xanthosine 5'-phosphate + Diphosphate <=> Xanthine + 5-Phospho-alpha-D-ribose 1-diphosphate (R02142, EC 2.4.2.8). Catalysed by hypoxanthine phosphoribosyltransferase: hpt.
  Xanthosine 5'-phosphate => Xanthosine. Xanthosine 5'-phosphate + H2O <=> Xanthosine + Orthophosphate (R02719, EC 3.1.3.5). Catalysed by 5'-nucleotidase: brsh051_01480, brsh051_25650.
  Xanthosine <=> Xanthine. Xanthosine + Orthophosphate <=> Xanthine + alpha-D-Ribose 1-phosphate (R02297, EC 2.4.2.1). Catalysed by purine-nucleoside phosphorylase: deoD.
  Urea => HCO3- + Ammonia. Urea + 2 H2O <=> HCO3- + 2 Ammonia (R13420, EC 3.5.1.5). Catalysed by urease subunit alpha: brsh051_07940; urease subunit gamma/beta: brsh051_07930.
  ADP => P1,P4-Bis(5'-adenosyl)tetraphosphate. ADP + ATP <=> Orthophosphate + P1,P4-Bis(5'-adenosyl)tetraphosphate (R00126, EC 2.7.7.53). Catalysed by ATP adenylyltransferase: brsh051_01260.
  GMP => IMP. IMP + Ammonia + NADP+ <=> GMP + NADPH + H+ (R01134, EC 1.7.1.7). Catalysed by GMP reductase: brsh051_05660.
  Guanine => GMP. GMP + Diphosphate <=> Guanine + 5-Phospho-alpha-D-ribose 1-diphosphate (R01229, EC 2.4.2.8). Catalysed by hypoxanthine phosphoribosyltransferase: hpt.
  dGTP => dGMP. dGTP + H2O <=> dGMP + Diphosphate (R01855, EC 3.6.1.-). Catalysed by XTP/dITP diphosphohydrolase: brsh051_10060, rdgB (brsh051_23420).
  dGMP <=> Deoxyguanosine. dGMP + H2O <=> Deoxyguanosine + Orthophosphate (R01968, EC 3.1.3.5). Catalysed by 5'-nucleotidase: brsh051_01480, brsh051_25650.
  dGMP <=> dGDP. ATP + dGMP <=> ADP + dGDP (R02090, EC 2.7.4.8). Catalysed by guanylate kinase: gmk.
  N6-Succino-2-amino-2'-deoxyadenylate => dZMP. N6-Succino-2-amino-2'-deoxyadenylate <=> dZMP + Fumarate (R12851, EC 4.3.2.2). Catalysed by adenylosuccinate lyase: purB.
  dZMP => dZDP. dZMP + ATP <=> dZDP + ADP (R12852, EC 2.7.4.8). Catalysed by guanylate kinase: gmk.
  dZDP => dZTP. dZDP + ATP <=> dZTP + ADP (R12853, EC 2.7.4.6). Catalysed by nucleoside-diphosphate kinase: ndk.
  Deoxyguanosine <=> Guanine. Deoxyguanosine + Orthophosphate <=> Guanine + 2-Deoxy-D-ribose 1-phosphate (R01969, EC 2.4.2.1). Catalysed by purine-nucleoside phosphorylase: deoD.
  dGTP => Deoxyguanosine. dGTP + H2O <=> Deoxyguanosine + Triphosphate (R01856, EC 3.1.5.1). Catalysed by dGTPase: brsh051_02550, dgt (brsh051_18740).
  GTP => Guanosine 3'-diphosphate 5'-triphosphate. ATP + GTP <=> AMP + Guanosine 3'-diphosphate 5'-triphosphate (R00429, EC 2.7.6.5). Catalysed by GTP diphosphokinase / guanosine-3',5'-bis(diphosphate) 3'-diphosphatase: relA (brsh051_28540).
  Guanosine 3'-diphosphate 5'-triphosphate <=> Guanosine 3',5'-bis(diphosphate). Guanosine 3'-diphosphate 5'-triphosphate + H2O <=> Guanosine 3',5'-bis(diphosphate) + Orthophosphate (R03409, EC 3.6.1.11, 3.6.1.40). Catalysed by exopolyphosphatase / guanosine-5'-triphosphate,3'-diphosphate pyrophosphatase: brsh051_19440.
  Guanosine 3',5'-bis(diphosphate) <=> GDP. Guanosine 3',5'-bis(diphosphate) + H2O <=> GDP + Diphosphate (R00336, EC 3.1.7.2). Catalysed by GTP diphosphokinase / guanosine-3',5'-bis(diphosphate) 3'-diphosphatase: relA.
  IDP <=> ITP. ATP + IDP <=> ADP + ITP (R00722, EC 2.7.4.6). Catalysed by nucleoside-diphosphate kinase: ndk.
  ITP => IMP. ITP + H2O <=> IMP + Diphosphate (R00720, EC 3.6.1.66). Catalysed by XTP/dITP diphosphohydrolase: brsh051_10060, rdgB.
  alpha-D-Ribose 1-phosphate <=> D-Ribose 5-phosphate (R01057, EC 5.4.2.2). Catalysed by phosphoglucomutase: pgm (brsh051_28030).
  XTP => Xanthosine 5'-phosphate. XTP + H2O <=> Xanthosine 5'-phosphate + Diphosphate (R02720, EC 3.6.1.66). Catalysed by XTP/dITP diphosphohydrolase: brsh051_10060, rdgB.
  dIDP <=> dITP. ATP + dIDP <=> ADP + dITP (R03530, EC 2.7.4.6). Catalysed by nucleoside-diphosphate kinase: ndk.
  dITP => 2'-Deoxyinosine 5'-phosphate. dITP + H2O <=> 2'-Deoxyinosine 5'-phosphate + Diphosphate (R03531, EC 3.6.1.66). Catalysed by XTP/dITP diphosphohydrolase: brsh051_10060, rdgB.
  Sulfate => Adenylyl sulfate. ATP + Sulfate <=> Diphosphate + Adenylyl sulfate (R00529, EC 2.7.7.4). Catalysed by sulfate adenylyltransferase subunit 1: brsh051_10840; sulfate adenylyltransferase subunit 2: cysD (brsh051_10830).
  Adenylyl sulfate => P1,P4-Bis(5'-adenosyl)tetraphosphate. Adenylyl sulfate + ATP <=> Sulfate + P1,P4-Bis(5'-adenosyl)tetraphosphate (R01618, EC 2.7.7.53). Catalysed by ATP adenylyltransferase: brsh051_01260.

Name of this pathway: Purine metabolism - Brooklawnia propionicigenes
KEGG pathway broo00230
Class: Metabolism > Nucleotide metabolism

Modules complete in this genome
  De novo purine biosynthesis, PRPP + glutamine => IMP (M00048)
  Adenine ribonucleotide biosynthesis, IMP => ADP,ATP (M00049)
  Guanine ribonucleotide biosynthesis, IMP => GDP,GTP (M00050)
  PRPP biosynthesis, ribose-5P => PRPP (M00005)
